# Cysteine and methionine metabolism - Croceicoccus marinus
KEGG pathway cman00270
Organism: Croceicoccus marinus (Prokaryotes > Bacteria > Alphaproteobacteria > Croceicoccus)
The steps and any description are KEGG's general ones. This genome's genes are matched to them by orthology.
Class: Metabolism > Amino acid metabolism

[Methionine biosynthesis, aspartate => homoserine => methionine (module M00017, partly present)]
1. L-Aspartate => 4-Phospho-L-aspartate. ATP + L-Aspartate <=> ADP + 4-Phospho-L-aspartate (R00480, EC 2.7.2.4). Catalysed by aspartate kinase: A9D14_00025.
2. 4-Phospho-L-aspartate => L-Aspartate 4-semialdehyde. L-Aspartate 4-semialdehyde + Orthophosphate + NADP+ <=> 4-Phospho-L-aspartate + NADPH + H+ (R02291, EC 1.2.1.11). Catalysed by aspartate-semialdehyde dehydrogenase: A9D14_10255.
3. L-Aspartate 4-semialdehyde <=> L-Homoserine. L-Homoserine + NAD+ <=> L-Aspartate 4-semialdehyde + NADH + H+ (R01773, EC 1.1.1.3). Catalysed by homoserine dehydrogenase: A9D14_00335. Alternatively: L-Homoserine + NADP+ <=> L-Aspartate 4-semialdehyde + NADPH + H+ (R01775, EC 1.1.1.3). Catalysed by homoserine dehydrogenase: A9D14_00335.
4. L-Homoserine <=> O-Succinyl-L-homoserine. Succinyl-CoA + L-Homoserine <=> CoA + O-Succinyl-L-homoserine (R01777, EC 2.3.1.46). Catalysed by homoserine O-acetyltransferase/O-succinyltransferase: A9D14_11200.
5. O-Succinyl-L-homoserine => L-Cystathionine. Reaction R03260. No gene is listed for this step.
6. From the product of step 3: L-Homoserine => O-Phospho-L-homoserine. Reaction R01771. No gene is listed for this step.
7. O-Phospho-L-homoserine => L-Cystathionine. Reaction R13363. No gene is listed for this step.
8. L-Cystathionine => L-Homocysteine. L-Cystathionine + H2O <=> L-Homocysteine + Ammonia + Pyruvate (R01286, EC 4.4.1.13). Catalysed by cysteine-S-conjugate beta-lyase: A9D14_08810.
9. L-Homocysteine => L-Methionine. 5-Methyltetrahydrofolate + L-Homocysteine <=> Tetrahydrofolate + L-Methionine (R00946, EC 2.1.1.13). Catalysed by 5-methyltetrahydrofolate--homocysteine methyltransferase: A9D14_12265, A9D14_12270. Alternatively: 5-Methyltetrahydropteroyltri-L-glutamate + L-Homocysteine <=> Tetrahydropteroyltri-L-glutamate + L-Methionine (R04405, EC 2.1.1.14). Catalysed by 5-methyltetrahydropteroyltriglutamate--homocysteine methyltransferase: A9D14_17195.

[Methionine degradation (module M00035, partly present)]
1. L-Methionine => S-Adenosyl-L-methionine. Orthophosphate + Diphosphate + S-Adenosyl-L-methionine <=> ATP + L-Methionine + H2O (R00177, EC 2.5.1.6). Catalysed by S-adenosylmethionine synthetase: A9D14_12070.
2. S-Adenosyl-L-methionine => S-Adenosyl-L-homocysteine. Reaction R04858. No gene is listed for this step.
3. S-Adenosyl-L-homocysteine => L-Homocysteine. S-Adenosyl-L-homocysteine + H2O <=> Adenosine + L-Homocysteine (R00192, EC 3.13.2.1). Catalysed by adenosylhomocysteinase: A9D14_03100.
4. L-Serine + L-Homocysteine => L-Cystathionine. Reaction R01290. No gene is listed for this step.

[Further reactions]
5'-Methylthioadenosine => S-Methyl-5-thio-D-ribose 1-phosphate. 5'-Methylthioadenosine + Orthophosphate <=> Adenine + S-Methyl-5-thio-D-ribose 1-phosphate (R01402, EC 2.4.2.28). Catalysed by 5'-methylthioadenosine phosphorylase: A9D14_14035; purine-nucleoside/S-methyl-5'-thioadenosine phosphorylase / adenosine deaminase: A9D14_00190.
4-Methylthio-2-oxobutanoic acid => L-Methionine. 4-Methylthio-2-oxobutanoic acid + L-Glutamate <=> L-Methionine + 2-Oxoglutarate (R07396, EC 2.6.1.57). Catalysed by aromatic-amino-acid transaminase: A9D14_03270.
O-Acetyl-L-serine + Hydrogen sulfide => L-Cysteine. O-Acetyl-L-serine + Hydrogen sulfide <=> L-Cysteine + Acetate (R00897, EC 2.5.1.47). Catalysed by cysteine synthase: A9D14_06435, A9D14_10475.
Methanethiol => L-Methionine. O-Acetyl-L-homoserine + Methanethiol <=> L-Methionine + Acetate (R00651, EC 2.5.1.49). Catalysed by O-acetylhomoserine (thiol)-lyase: A9D14_00235.
L-Homoserine => O-Acetyl-L-homoserine. Acetyl-CoA + L-Homoserine <=> CoA + O-Acetyl-L-homoserine (R01776, EC 2.3.1.31). Catalysed by homoserine O-acetyltransferase/O-succinyltransferase: A9D14_11200.
O-Acetyl-L-homoserine => L-Homocysteine. O-Acetyl-L-homoserine + Hydrogen sulfide <=> L-Homocysteine + Acetate (R01287, EC 2.5.1.49). Catalysed by O-acetylhomoserine (thiol)-lyase: A9D14_00235.
O-Acetyl-L-homoserine => L-Homocysteine. O-Acetyl-L-homoserine + Thiosulfate + Thioredoxin + H+ <=> L-Homocysteine + Sulfite + Thioredoxin disulfide + Acetate (R02026). Catalysed by O-acetylhomoserine (thiol)-lyase: A9D14_00235.
2-Oxobutanoate <=> (S)-2-Aminobutanoate. (S)-2-Aminobutanoate + 2-Oxoglutarate <=> 2-Oxobutanoate + L-Glutamate (R10991, EC 2.6.1.42). Catalysed by branched-chain amino acid aminotransferase: A9D14_05665.
(S)-2-Aminobutanoate => gamma-L-Glutamyl-L-2-aminobutyrate. ATP + L-Glutamate + (S)-2-Aminobutanoate <=> ADP + Orthophosphate + gamma-L-Glutamyl-L-2-aminobutyrate (R10993, EC 6.3.2.2). Catalysed by glutamate---cysteine ligase: A9D14_08905.
gamma-L-Glutamyl-L-2-aminobutyrate => Ophthalmate. ATP + gamma-L-Glutamyl-L-2-aminobutyrate + Glycine <=> ADP + Orthophosphate + Ophthalmate (R10994, EC 6.3.2.3). Catalysed by glutathione synthase: A9D14_07785.
O-Succinyl-L-homoserine => L-Homocysteine. O-Succinyl-L-homoserine + Hydrogen sulfide <=> L-Homocysteine + Succinate (R01288, EC 2.5.1.-). Catalysed by O-succinylhomoserine sulfhydrylase: A9D14_03995.
L-Cysteine <=> Pyruvate. L-Cysteine + H2O <=> Hydrogen sulfide + Pyruvate + Ammonia (R00782, EC 4.4.1.13). Catalysed by cysteine-S-conjugate beta-lyase: A9D14_08810.
3-Sulfino-L-alanine => 3-Sulfinylpyruvate. 3-Sulfino-L-alanine + 2-Oxoglutarate <=> 3-Sulfinylpyruvate + L-Glutamate (R02619, EC 2.6.1.1). Catalysed by aspartate aminotransferase: A9D14_12010.
Mercaptopyruvate => Pyruvate. Mercaptopyruvate + Thioredoxin <=> Hydrogen sulfide + Pyruvate + Thioredoxin disulfide (R03105, EC 2.8.1.2). Catalysed by thiosulfate/3-mercaptopyruvate sulfurtransferase: A9D14_08805.
L-Cysteine <=> Mercaptopyruvate. L-Cysteine + 2-Oxoglutarate <=> Mercaptopyruvate + Glutamate (R00896, EC 2.6.1.1). Catalysed by aspartate aminotransferase: A9D14_12010.
L-Cysteate <=> 3-Sulfopyruvate. L-Cysteate + 2-Oxoglutarate <=> 3-Sulfopyruvate + L-Glutamate (R02433, EC 2.6.1.1). Catalysed by aspartate aminotransferase: A9D14_12010.
L-Cystine => Thiocysteine. L-Cystine + H2O <=> Pyruvate + Ammonia + Thiocysteine (R02408, EC 4.4.1.13). Catalysed by cysteine-S-conjugate beta-lyase: A9D14_08810.
O-Phospho-L-serine <=> 3-Phosphonooxypyruvate. O-Phospho-L-serine + 2-Oxoglutarate <=> 3-Phosphonooxypyruvate + L-Glutamate (R04173, EC 2.6.1.52). Catalysed by phosphoserine aminotransferase: A9D14_07385.
3-Phosphonooxypyruvate <=> 3-Phospho-D-glycerate. 3-Phospho-D-glycerate + NAD+ <=> 3-Phosphonooxypyruvate + NADH + H+ (R01513, EC 1.1.1.95). Catalysed by D-3-phosphoglycerate dehydrogenase / 2-oxoglutarate reductase: A9D14_07380.
O-Phospho-L-serine => L-Cysteine. O-Phospho-L-serine + Hydrogen sulfide <=> L-Cysteine + Orthophosphate (R07274, EC 2.5.1.47). Catalysed by cysteine synthase: A9D14_06435, A9D14_10475.
L-Methionine S-oxide => L-Methionine. L-Methionine + Thioredoxin disulfide + H2O <=> L-Methionine S-oxide + Thioredoxin (R02025, EC 1.8.4.14). Catalysed by L-methionine (R)-S-oxide reductase: A9D14_13570.
(2R)-3-Sulfolactate <=> 3-Sulfopyruvate. (2R)-3-Sulfolactate + NAD+ <=> 3-Sulfopyruvate + NADH + H+ (R07136, EC 1.1.1.37). Catalysed by malate dehydrogenase: A9D14_04230.
